Organism: Eulacestoma nigropectus. Proteins placed by automatic annotation (unreviewed entries).

Sub-pathway: xanthine from guanine
Step 1 of 1: guanine deaminase (EC 3.5.4.3). Genes: Gda (EULNIG_R10613, A0A7K8CP90)
  guanine + H2O + H(+) = xanthine + NH4(+) [RHEA:14665]

Pathway: guanine degradation (purine metabolism) in Eulacestoma nigropectus.
